Pathway: Galactose metabolism - Asterias amurensis (Northern Pacific seastar)
KEGG pathway aamu00052
Organism: Asterias amurensis (Northern Pacific seastar) (Eukaryotes > Animals > other Deuterostomes > Echinoderms)
Derived from the reference map by orthology, which does not show that the pathway is active here.
Only part of this genome's gene assignments is listed here.
Class: Metabolism > Carbohydrate metabolism

[Galactose degradation, Leloir pathway, galactose => alpha-D-glucose-1P (module M00632, complete in this genome)]
(1) D-Galactose <=> alpha-D-Galactose (R10619, EC 5.1.3.3). Catalysed by aldose 1-epimerase: 139934655.
(2) alpha-D-Galactose => alpha-D-Galactose 1-phosphate. ATP + alpha-D-Galactose <=> ADP + alpha-D-Galactose 1-phosphate (R01092, EC 2.7.1.6). Catalysed by galactokinase: 139943915.
(3) alpha-D-Galactose 1-phosphate + UDP-glucose <=> UDP-alpha-D-galactose + D-Glucose 1-phosphate. UDP-glucose + alpha-D-Galactose 1-phosphate <=> D-Glucose 1-phosphate + UDP-alpha-D-galactose (R00955, EC 2.7.7.12). Catalysed by UDPglucose--hexose-1-phosphate uridylyltransferase: 139941979.
(4) UDP-alpha-D-galactose <=> UDP-glucose. UDP-glucose <=> UDP-alpha-D-galactose (R00291, EC 5.1.3.2). Catalysed by UDP-glucose 4-epimerase: 139952457.

[Further reactions]
  UDP-alpha-D-galactose <=> UDP-alpha-D-galactofuranose (R00505, EC 5.4.99.9). Catalysed by UDP-galactopyranose mutase: 139953690.
  D-Galactose <=> Galactitol. D-Galactose + NADH + H+ <=> Galactitol + NAD+ (R01093, EC 1.1.1.21). Catalysed by aldehyde reductase: 139940349.
  D-Tagatose 6-phosphate <=> D-Tagatose 1,6-bisphosphate. D-Tagatose 6-phosphate + ATP <=> D-Tagatose 1,6-bisphosphate + ADP (R03236, EC 2.7.1.11). Catalysed by 6-phosphofructokinase 1: 139950192.
  D-Tagatose 6-phosphate <=> D-Tagatose 1,6-bisphosphate. CTP + D-Tagatose 6-phosphate <=> CDP + D-Tagatose 1,6-bisphosphate (R03237, EC 2.7.1.11). Catalysed by 6-phosphofructokinase 1: 139950192.
  D-Tagatose 6-phosphate <=> D-Tagatose 1,6-bisphosphate. UTP + D-Tagatose 6-phosphate <=> UDP + D-Tagatose 1,6-bisphosphate (R03238, EC 2.7.1.11). Catalysed by 6-phosphofructokinase 1: 139950192.
  D-Tagatose 6-phosphate <=> D-Tagatose 1,6-bisphosphate. ITP + D-Tagatose 6-phosphate <=> IDP + D-Tagatose 1,6-bisphosphate (R03239, EC 2.7.1.11). Catalysed by 6-phosphofructokinase 1: 139950192.
  D-Galactose <=> Galactitol. D-Galactose + NADPH + H+ <=> Galactitol + NADP+ (R01095, EC 1.1.1.21). Catalysed by aldehyde reductase: 139940349.
  Lactose => alpha-D-Glucose + D-Galactose. Lactose + H2O <=> alpha-D-Glucose + D-Galactose (R01678, EC 3.2.1.23). Catalysed by beta-galactosidase: 139948691.
  alpha-D-Glucose <=> alpha-D-Glucose 6-phosphate. ATP + alpha-D-Glucose <=> ADP + alpha-D-Glucose 6-phosphate (R01786, EC 2.7.1.1). Catalysed by hexokinase: 139940305.
  alpha-D-Glucose 6-phosphate <=> alpha-D-Glucose. alpha-D-Glucose 6-phosphate + H2O <=> alpha-D-Glucose + Orthophosphate (R01788, EC 3.1.3.9). Catalysed by glucose-6-phosphatase: 139937545.
  Sucrose => D-Glucose + D-Fructose. Sucrose + H2O <=> D-Fructose + D-Glucose (R00801, EC 3.2.1.10, 3.2.1.20, 3.2.1.48). Catalysed by sucrase-isomaltase: 139945295; lysosomal alpha-glucosidase: 139944823.
  D-Glucose 1-phosphate <=> UDP-glucose. UTP + D-Glucose 1-phosphate <=> Diphosphate + UDP-glucose (R00289, EC 2.7.7.9). Catalysed by UTP--glucose-1-phosphate uridylyltransferase: 139946104.
  D-Glucose 1-phosphate <=> alpha-D-Glucose 6-phosphate (R00959, EC 5.4.2.2). Catalysed by phosphoglucomutase: 139945854; phosphoglucomutase / phosphopentomutase: 139935647.

[Modules complete in this genome]
  Galactose degradation, Leloir pathway, galactose => alpha-D-glucose-1P (M00632)
  UDP-Gal biosynthesis, Gal => UDP-Gal (M00554)
  UDP-Galf biosynthesis, UDP-Glc => UDP-Galf (M01004)
